Protein homeostasis > ubiquitin-proteasome system > 26S proteasome > regulation > regulatory protein (PTRE1)
Lonicera japonica, MapMan bin assignment (PLAZA 5.0)

Identifier: 19.2.5.3.1
Parent bin: Protein homeostasis > ubiquitin-proteasome system > 26S proteasome > regulation

Genes assigned to this bin (2):
- Lj2C86T9
- Lj3C960G5
